A KEGG organism pathway
Organism: Natrinema versiforme (Prokaryotes > Archaea > Methanobacteriota > Natrinema)
Genes are placed on KEGG's reference pathway by orthology. The organism may not use every step.

Genes
FEJ81_06500: sugar transferase [K20997]
cysE (FEJ81_18375): serine O-acetyltransferase [K00640; EC 2.3.1.30]

The pathway described above: Exopolysaccharide biosynthesis - Natrinema versiforme
KEGG pathway nvr00543
Class: Metabolism > Glycan biosynthesis and metabolism
